Organism: Postia placenta MAD-698-R-SB12. Proteins placed by automatic annotation (unreviewed entries).

Member: succinate-semialdehyde dehydrogenase (NAD(+)) (EC 1.2.1.24); succinate-semialdehyde dehydrogenase [NAD(P)(+)] (EC 1.2.1.16); succinate-semialdehyde dehydrogenase (NADP(+)) (EC 1.2.1.79). Genes: POSPLADRAFT_1067163 (A0A1X6MT05)
  succinate semialdehyde + NAD(+) + H2O = succinate + NADH + 2 H(+) [RHEA:13217]
  succinate semialdehyde + NADP(+) + H2O = succinate + NADPH + 2 H(+) [RHEA:13213]

Pathway: 4-aminobutanoate degradation (amino-acid degradation) in Postia placenta MAD-698-R-SB12.
